Protein biosynthesis > translation initiation > Pre-Initiation Complex (PIC) module > eIF3 mRNA-to-PIC binding complex > component eIF3l
Beta vulgaris subsp. vulgaris, MapMan bin assignment (MapMan store resource 534)

Identifier: 17.3.1.3.12
Parent bin: Protein biosynthesis > translation initiation > Pre-Initiation Complex (PIC) module > eIF3 mRNA-to-PIC binding complex

Genes assigned to this bin (2):
- bv_041590_mfod
- bv2_031930_exnn
